UMP biosynthesis via salvage pathway in Penicillium griseofulvum

Class: Pyrimidine metabolism. Proteins placed by automatic annotation (unreviewed entries).

Other members. Genes: PGRI_066360 (A0A135LQ17)
